Glycine biosynthesis in Marinococcus halophilus

Class: Amino-acid biosynthesis. Proteins placed by automatic annotation (unreviewed entries).

Sub-pathway: glycine from L-serine
Step 1 of 1: glycine hydroxymethyltransferase (EC 2.1.2.1). Genes: glyA (MHA01_21920, A0A510YA67)
  (6R)-5,10-methylene-5,6,7,8-tetrahydrofolate + glycine + H2O = (6S)-5,6,7,8-tetrahydrofolate + L-serine [RHEA:15481]
